Citrate cycle (TCA cycle) - Cellulomonas fengjieae
KEGG pathway cfen00020
Organism: Cellulomonas fengjieae (Prokaryotes > Bacteria > Actinomycetota > Cellulomonas)
Genes are placed on KEGG's reference pathway by orthology. The organism may not use every step.
Class: Metabolism > Carbohydrate metabolism

## Citrate cycle (TCA cycle, Krebs cycle) (module M00009, complete in this genome)
Step 1: Acetyl-CoA + Oxaloacetate <=> Citrate. Citrate + CoA <=> Acetyl-CoA + H2O + Oxaloacetate (R00351, EC 2.3.3.1). Catalysed by citrate synthase: KG102_03540, KG102_05450.
Step 2: Citrate <=> Isocitrate. Citrate <=> cis-Aconitate + H2O (R01325, EC 4.2.1.3). Catalysed by aconitate hydratase: acnA (KG102_10095). Then: Isocitrate <=> cis-Aconitate + H2O (R01900, EC 4.2.1.3). Catalysed by aconitate hydratase: acnA. Alternatively: Citrate <=> Isocitrate (R01324, EC 4.2.1.3). Catalysed by aconitate hydratase: acnA.
Step 3: Isocitrate => 2-Oxoglutarate. Isocitrate + NADP+ <=> Oxalosuccinate + NADPH + H+ (R01899, EC 1.1.1.42). Catalysed by isocitrate dehydrogenase: KG102_12845. Then: Oxalosuccinate <=> 2-Oxoglutarate + CO2 (R00268, EC 1.1.1.42). Catalysed by isocitrate dehydrogenase: KG102_12845. Alternatively: Isocitrate + NADP+ <=> 2-Oxoglutarate + CO2 + NADPH + H+ (R00267, EC 1.1.1.42). Catalysed by isocitrate dehydrogenase: KG102_12845.
Step 4: 2-Oxoglutarate + Enzyme N6-(lipoyl)lysine => [Dihydrolipoyllysine-residue succinyltransferase] S-succinyldihydrolipoyllysine. 2-Oxoglutarate + Thiamin diphosphate <=> 3-Carboxy-1-hydroxypropyl-ThPP + CO2 (R00621, EC 1.2.4.2). Catalysed by multifunctional 2-oxoglutarate metabolism enzyme: KG102_04720. Then: 3-Carboxy-1-hydroxypropyl-ThPP + Enzyme N6-(lipoyl)lysine <=> [Dihydrolipoyllysine-residue succinyltransferase] S-succinyldihydrolipoyllysine + Thiamin diphosphate (R03316, EC 1.2.4.2). Catalysed by multifunctional 2-oxoglutarate metabolism enzyme: KG102_04720. Alternatively: 2-Oxoglutarate + Enzyme N6-(lipoyl)lysine <=> [Dihydrolipoyllysine-residue succinyltransferase] S-succinyldihydrolipoyllysine + CO2 (R01700, EC 1.2.4.2). Catalysed by multifunctional 2-oxoglutarate metabolism enzyme: KG102_04720.
Step 5: [Dihydrolipoyllysine-residue succinyltransferase] S-succinyldihydrolipoyllysine <=> Succinyl-CoA + Enzyme N6-(dihydrolipoyl)lysine. Succinyl-CoA + Enzyme N6-(dihydrolipoyl)lysine <=> CoA + [Dihydrolipoyllysine-residue succinyltransferase] S-succinyldihydrolipoyllysine (R02570, EC 2.3.1.61). Catalysed by multifunctional 2-oxoglutarate metabolism enzyme: KG102_04720.
Step 6: Enzyme N6-(dihydrolipoyl)lysine <=> Enzyme N6-(lipoyl)lysine. Enzyme N6-(dihydrolipoyl)lysine + NAD+ <=> Enzyme N6-(lipoyl)lysine + NADH + H+ (R07618, EC 1.8.1.4). Catalysed by dihydrolipoyl dehydrogenase: lpdA (KG102_10470).
Step 7: Succinyl-CoA <=> Succinate. ATP + Succinate + CoA <=> ADP + Orthophosphate + Succinyl-CoA (R00405, EC 6.2.1.5). Catalysed by succinyl-CoA synthetase alpha subunit: sucD (KG102_12885); succinyl-CoA synthetase beta subunit: sucC (KG102_12890).
Step 8: Succinate <=> Fumarate. Quinone + Succinate <=> Hydroquinone + Fumarate (R02164, EC 1.3.5.1). Catalysed by succinate dehydrogenase flavoprotein subunit: KG102_03655, KG102_15175; succinate dehydrogenase iron-sulfur subunit: KG102_03650; succinate dehydrogenase cytochrome b subunit: sdhC (KG102_03665); succinate dehydrogenase membrane anchor subunit: sdhD (KG102_03660).
Step 9: Fumarate <=> (S)-Malate. (S)-Malate <=> Fumarate + H2O (R01082, EC 4.2.1.2). Catalysed by fumarate hydratase, class II: KG102_03345.
Step 10: (S)-Malate <=> Oxaloacetate. (S)-Malate + NAD+ <=> Oxaloacetate + NADH + H+ (R00342, EC 1.1.1.37). Catalysed by malate dehydrogenase: KG102_12840.

## Pyruvate oxidation, pyruvate => acetyl-CoA (module M00307, complete in this genome)
Step 1: Pyruvate + Thiamin diphosphate => 2-(alpha-Hydroxyethyl)thiamine diphosphate. Pyruvate + Thiamin diphosphate <=> 2-(alpha-Hydroxyethyl)thiamine diphosphate + CO2 (R00014, EC 1.2.4.1). Catalysed by pyruvate dehydrogenase E1 component: aceE (KG102_10880).
Step 2: 2-(alpha-Hydroxyethyl)thiamine diphosphate + Enzyme N6-(lipoyl)lysine <=> [Dihydrolipoyllysine-residue acetyltransferase] S-acetyldihydrolipoyllysine + Thiamin diphosphate (R03270, EC 1.2.4.1). Catalysed by pyruvate dehydrogenase E1 component: aceE.
Step 3: [Dihydrolipoyllysine-residue acetyltransferase] S-acetyldihydrolipoyllysine <=> Acetyl-CoA + Enzyme N6-(dihydrolipoyl)lysine. Acetyl-CoA + Enzyme N6-(dihydrolipoyl)lysine <=> CoA + [Dihydrolipoyllysine-residue acetyltransferase] S-acetyldihydrolipoyllysine (R02569, EC 2.3.1.12). Catalysed by pyruvate dehydrogenase E2 component (dihydrolipoyllysine-residue acetyltransferase): sucB (KG102_10475).
  Alternative to steps 1-3: Pyruvate => Acetyl-CoA. Pyruvate + CoA + NAD+ <=> Acetyl-CoA + CO2 + NADH + H+ (R00209, EC 1.2.1.104). Catalysed by pyruvate dehydrogenase E1 component: aceE; dihydrolipoyl dehydrogenase: lpdA; pyruvate dehydrogenase E2 component (dihydrolipoyllysine-residue acetyltransferase): sucB.
Step 4: Enzyme N6-(dihydrolipoyl)lysine <=> Enzyme N6-(lipoyl)lysine. Reaction R07618 (lpdA), as in step 6 of module M00009.

## Further reactions
  Oxaloacetate => Phosphoenolpyruvate. GTP + Oxaloacetate <=> GDP + Phosphoenolpyruvate + CO2 (R00431, EC 4.1.1.32). Catalysed by phosphoenolpyruvate carboxykinase (GTP): KG102_14915.
  Oxaloacetate => Phosphoenolpyruvate. ITP + Oxaloacetate <=> IDP + Phosphoenolpyruvate + CO2 (R00726, EC 4.1.1.32). Catalysed by phosphoenolpyruvate carboxykinase (GTP): KG102_14915.

## Modules complete in this genome
  Citrate cycle, first carbon oxidation, oxaloacetate => 2-oxoglutarate (M00010)
  Citrate cycle, second carbon oxidation, 2-oxoglutarate => oxaloacetate (M00011)
  Citrate cycle (TCA cycle, Krebs cycle) (M00009)
  Pyruvate oxidation, pyruvate => acetyl-CoA (M00307)
  Methylcitrate cycle (M00982)
